Organism: Mus musculus (translated from human by orthology)
Evidence: text mining, prediction, high-throughput screens or automatic expansion of pathway diagrams; not curated as such by hand

Text-mined or predicted regulation:
1. E2f4 (Transcription factor E2F4) regulates transcription of [this gene product] [PAZAR, DoRothEA confidence D; PMID 21247883]
2. Transcription factors without a cited paper, each regulates transcription of [this gene product]: Brca1 [ENCODE-proximal]; Cebpa, Ctcf, Foxa1, Hnf4a, Mitf, Runx1, Stat1, Tfap2c [PAZAR, DoRothEA confidence D]; Esr1 [ENCODE-proximal, HOCOMOCO, PAZAR, DoRothEA confidence C]; Zbtb33 [ENCODE-proximal, HOCOMOCO, JASPAR, ReMap, DoRothEA confidence C]

Target: Micos10
Identifier: Q7TNS2
Protein name: MICOS complex subunit Mic10